Vesicle trafficking > post-Golgi trafficking
Fragaria vesca, MapMan bin assignment (PLAZA 5.0)

Identifier: 22.3
Parent bin: Vesicle trafficking
Child terms with annotated genes: Vesicle trafficking > post-Golgi trafficking > clathrin coated vesicle (CCV) machinery (53); Vesicle trafficking > post-Golgi trafficking > coat protein recruiting (27); Vesicle trafficking > post-Golgi trafficking > vacuolar protein sorting (10); Vesicle trafficking > post-Golgi trafficking > vesicle tethering (114); Vesicle trafficking > post-Golgi trafficking > target membrane fusion (65)

Vesicle trafficking > post-Golgi trafficking > clathrin coated vesicle (CCV) machinery (53):
- FvH4_1g02760
- FvH4_1g06580
- FvH4_1g12901
- FvH4_1g13290
- FvH4_1g15690
- FvH4_1g25040
- FvH4_2g00460
- FvH4_2g02354
- FvH4_2g16750
- FvH4_2g17210
- FvH4_2g17560
- FvH4_2g27690
- FvH4_2g28990
- FvH4_2g36170
- FvH4_2g38510
- FvH4_2g39370
- FvH4_2g39550
- FvH4_2g40090
- FvH4_3g04840
- FvH4_3g05060
- FvH4_3g25720
- FvH4_3g30090
- FvH4_3g39020
- FvH4_4g00210
- FvH4_4g07170
- FvH4_4g07320
- FvH4_4g14000
- FvH4_4g25870
- FvH4_4g26150
- FvH4_4g34060
- FvH4_4g34830
- FvH4_5g02830
- FvH4_5g05940
- FvH4_5g11850
- FvH4_5g15940
- FvH4_5g21870
- FvH4_5g22770
- FvH4_5g23151
- FvH4_5g25110
- FvH4_5g25580
- FvH4_5g26670
- FvH4_5g27790
- FvH4_5g32880
- FvH4_5g35480
- FvH4_6g07890
- FvH4_6g29940
- FvH4_6g32000
- FvH4_6g42130
- FvH4_7g19060
- FvH4_7g22680
- FvH4_7g24260
- FvH4_7g24660
- FvH4_7g32131

Vesicle trafficking > post-Golgi trafficking > coat protein recruiting (27):
FvH4_7g22990, FvH4_1g29630, FvH4_7g07780, FvH4_5g09370, FvH4_2g05330, FvH4_1g26580, FvH4_6g14160, FvH4_7g22980, FvH4_1g16700, FvH4_1g09670, FvH4_3g20910, FvH4_3g04220, FvH4_4g36580, FvH4_7g12020, FvH4_3g10101, FvH4_6g50940, FvH4_4g34150, FvH4_4g22770, FvH4_1g05140, FvH4_4g08930, FvH4_4g21070, FvH4_5g18300, FvH4_7g33830, FvH4_4g01810, FvH4_2g17050,
FvH4_5g22130, FvH4_6g08050

Vesicle trafficking > post-Golgi trafficking > vacuolar protein sorting (10):
FvH4_6g09810, FvH4_1g23940, FvH4_2g04230, FvH4_5g30950, FvH4_1g23950, FvH4_2g39890, FvH4_2g13260, FvH4_1g11650, FvH4_1g04490, FvH4_3g13190

Vesicle trafficking > post-Golgi trafficking > vesicle tethering (114):
- FvH4_1g00070
- FvH4_1g02680
- FvH4_1g03180
- FvH4_1g04940
- FvH4_1g05970
- FvH4_1g10000
- FvH4_1g10450
- FvH4_1g10521
- FvH4_1g13311
- FvH4_1g19140
- FvH4_1g19700
- FvH4_1g20380
- FvH4_1g20860
- FvH4_1g21530
- FvH4_1g22870
- FvH4_1g24410
- FvH4_2g00140
- FvH4_2g00230
- FvH4_2g08630
- FvH4_2g12800
- FvH4_2g15140
- FvH4_2g15500
- FvH4_2g17980
- FvH4_2g21100
- FvH4_2g22330
- FvH4_2g28290
- FvH4_2g28930
- FvH4_3g00140
- FvH4_3g00730
- FvH4_3g04870
- FvH4_3g07350
- FvH4_3g08320
- FvH4_3g11790
- FvH4_3g11910
- FvH4_3g18190
- FvH4_3g18310
- FvH4_3g19070
- FvH4_3g19520
- FvH4_3g19760
- FvH4_3g20750
- FvH4_3g21970
- FvH4_3g30370
- FvH4_3g30380
- FvH4_3g32210
- FvH4_3g35090
- FvH4_3g37150
- FvH4_3g37600
- FvH4_3g39780
- FvH4_3g41570
- FvH4_4g02350
- FvH4_4g07350
- FvH4_4g11760
- FvH4_4g13770
- FvH4_4g25380
- FvH4_4g31960
- FvH4_4g33280
- FvH4_5g10940
- FvH4_5g12492
- FvH4_5g17221
- FvH4_5g17230
- FvH4_5g19600
- FvH4_5g20060
- FvH4_5g21020
- FvH4_5g28090
- FvH4_5g28100
- FvH4_5g35190
- FvH4_5g35750
- FvH4_5g38820
- FvH4_5g39210
- FvH4_6g01010
- FvH4_6g02681
- FvH4_6g04220
- FvH4_6g10630
- FvH4_6g12950
- FvH4_6g14360
- FvH4_6g15020
- FvH4_6g16870
- FvH4_6g20450
- FvH4_6g22200
- FvH4_6g22850
- FvH4_6g27750
- FvH4_6g29460
- FvH4_6g31240
- FvH4_6g31570
- FvH4_6g31822
- FvH4_6g32920
- FvH4_6g33130
- FvH4_6g38010
- FvH4_6g38590
- FvH4_6g40130
- FvH4_6g40910
- FvH4_6g41560
- FvH4_6g43850
- FvH4_6g44560
- FvH4_6g45750
- FvH4_6g51710
- FvH4_6g52020
- FvH4_7g00660
- FvH4_7g02690
- FvH4_7g08600
- FvH4_7g08750
- FvH4_7g15532
- FvH4_7g17190
- FvH4_7g17640
- FvH4_7g18330
- FvH4_7g18830
- FvH4_7g18850
- FvH4_7g20590
- FvH4_7g21670
- FvH4_7g23580
- FvH4_7g25360
- FvH4_7g25820
- FvH4_7g26840
- FvH4_7g32540

Vesicle trafficking > post-Golgi trafficking > target membrane fusion (65):
- FvH4_1g01080
- FvH4_1g01250
- FvH4_1g07580
- FvH4_1g10310
- FvH4_1g13020
- FvH4_1g28350
- FvH4_2g00290
- FvH4_2g09080
- FvH4_2g14590
- FvH4_2g19280
- FvH4_2g22020
- FvH4_2g25420
- FvH4_2g25430
- FvH4_2g28860
- FvH4_2g30200
- FvH4_3g04130
- FvH4_3g09180
- FvH4_3g12050
- FvH4_3g22850
- FvH4_3g23630
- FvH4_3g25040
- FvH4_3g25480
- FvH4_3g32534
- FvH4_3g32730
- FvH4_4g00320
- FvH4_4g01320
- FvH4_4g01371
- FvH4_4g01380
- FvH4_4g03051
- FvH4_4g07250
- FvH4_4g08370
- FvH4_4g17920
- FvH4_4g21470
- FvH4_4g24950
- FvH4_4g30390
- FvH4_4g30751
- FvH4_5g14310
- FvH4_5g14550
- FvH4_5g17100
- FvH4_5g20760
- FvH4_5g22860
- FvH4_5g35960
- FvH4_6g07100
- FvH4_6g11290
- FvH4_6g15660
- FvH4_6g18030
- FvH4_6g20460
- FvH4_6g20470
- FvH4_6g28830
- FvH4_6g35230
- FvH4_6g43430
- FvH4_6g44820
- FvH4_6g47281
- FvH4_6g47910
- FvH4_6g54440
- FvH4_7g04270
- FvH4_7g05140
- FvH4_7g11270
- FvH4_7g12790
- FvH4_7g14860
- FvH4_7g24180
- FvH4_7g24600
- FvH4_7g25480
- FvH4_7g31440
- FvH4_7g34071
